A KEGG organism pathway
Organism: Pseudomonas umsongensis (Prokaryotes > Bacteria > other Gammaproteobacteria > Pseudomonas)
The steps and any description are KEGG's general ones. This genome's genes are matched to them by orthology.
Only part of this genome's gene assignments is listed here.

## Reaction sequence 1
1) Sulfate <=> Adenylyl sulfate. ATP + Sulfate <=> Diphosphate + Adenylyl sulfate (R00529, EC 2.7.7.4). Catalysed by bifunctional enzyme CysN/CysC: cysN (HGP31_04565), cysN (HGP31_20855); sulfate adenylyltransferase subunit 2: cysD (HGP31_04560), cysD (HGP31_20850).
2) Adenylyl sulfate => 3'-Phosphoadenylyl sulfate. ATP + Adenylyl sulfate <=> ADP + 3'-Phosphoadenylyl sulfate (R00509, EC 2.7.1.25). Catalysed by adenylylsulfate kinase: cysC (HGP31_09080); bifunctional enzyme CysN/CysC: cysN.
3) 3'-Phosphoadenylyl sulfate => Sulfite. Thioredoxin + 3'-Phosphoadenylyl sulfate <=> Thioredoxin disulfide + Sulfite + Adenosine 3',5'-bisphosphate (R02021, EC 1.8.4.8). Catalysed by phosphoadenosine phosphosulfate reductase: HGP31_22905.
4) Sulfite <=> Hydrogen sulfide. Hydrogen sulfide + 3 NADP+ + 3 H2O <=> Sulfite + 3 NADPH + 3 H+ (R00858, EC 1.8.1.2). Catalysed by sulfite reductase (NADPH) flavoprotein alpha-component: HGP31_04205, HGP31_10525, HGP31_13155; sulfite reductase (NADPH) hemoprotein beta-component: HGP31_14655, HGP31_17120.

## Reaction sequence 2
1) L-Serine => O-Acetyl-L-serine. L-Serine + Acetyl-CoA <=> O-Acetyl-L-serine + CoA (R00586, EC 2.3.1.30). Catalysed by serine O-acetyltransferase: HGP31_01525, cysE (HGP31_05315), HGP31_18420.
2) O-Acetyl-L-serine + Hydrogen sulfide => L-Cysteine. O-Acetyl-L-serine + Hydrogen sulfide <=> L-Cysteine + Acetate (R00897, EC 2.5.1.47). Catalysed by cysteine synthase: HGP31_06745, cysK (HGP31_07595).

## Reaction sequence 3 (genes listed for only part of it)
1) S,S-Dimethyl-beta-propiothetin => 3-(Methylthio)propanoate. Reaction R10333.
2) 3-(Methylthio)propanoate => 3-(Methylthio)propanoyl-CoA. ATP + 3-(Methylthio)propanoate + CoA <=> AMP + Diphosphate + 3-(Methylthio)propanoyl-CoA (R10820, EC 6.2.1.44). Catalysed by 3-(methylthio)propionyl---CoA ligase: HGP31_10470, HGP31_15315.
3) 3-(Methylthio)propanoyl-CoA => 3-(Methylthio)acryloyl-CoA. 3-(Methylthio)propanoyl-CoA + Acceptor <=> 3-(Methylthio)acryloyl-CoA + Reduced acceptor (R11130, EC 1.3.99.41). Catalysed by 3-(methylsulfanyl)propanoyl-CoA dehydrogenase: HGP31_10465, HGP31_13135, HGP31_28660, HGP31_28665, HGP31_28675.
4) 3-(Methylthio)acryloyl-CoA => Methanethiol + Acetaldehyde. Reaction R10936.

## Further reactions
* 3'-Phosphoadenylyl sulfate => Adenylyl sulfate. 3'-Phosphoadenylyl sulfate + H2O <=> Adenylyl sulfate + Orthophosphate (R00508, EC 3.1.3.7). Catalysed by 3'(2'), 5'-bisphosphate nucleotidase: cysQ (HGP31_01690), cysQ (HGP31_20845).
* Sulfite => Sulfate. Sulfite + H2O + 2 Ferricytochrome c <=> Sulfate + 2 Ferrocytochrome c + 2 H+ (R00528, EC 1.8.2.1). Catalysed by sulfite dehydrogenase (cytochrome) subunit A: HGP31_22250.
* O-Succinyl-L-homoserine + Hydrogen sulfide => Succinate + L-Homocysteine. O-Succinyl-L-homoserine + Hydrogen sulfide <=> L-Homocysteine + Succinate (R01288, EC 2.5.1.-). Catalysed by O-succinylhomoserine sulfhydrylase: HGP31_21545.
* Thiosulfate => Sulfite. Thiosulfate + Cyanide ion <=> Sulfite + Thiocyanate (R01931, EC 2.8.1.1). Catalysed by thiosulfate/3-mercaptopyruvate sulfurtransferase: HGP31_02795, HGP31_29495; thiosulfate sulfurtransferase: glpE (HGP31_28515).
* L-Homoserine => O-Succinyl-L-homoserine. Succinyl-CoA + L-Homoserine <=> CoA + O-Succinyl-L-homoserine (R01777, EC 2.3.1.46). Catalysed by homoserine O-acetyltransferase/O-succinyltransferase: HGP31_29385.
* Taurine => Sulfite. Taurine + 2-Oxoglutarate + Oxygen <=> Sulfite + Aminoacetaldehyde + Succinate + CO2 (R05320, EC 1.14.11.17). Catalysed by taurine dioxygenase: tauD (HGP31_01555).
* Alkanesulfonate => Sulfite. Alkanesulfonate + Reduced FMN + Oxygen <=> Aldehyde + FMN + Sulfite + H2O (R07210, EC 1.14.14.5). Catalysed by FMN reductase: msuE (HGP31_22335), ssuE (HGP31_29845); alkanesulfonate monooxygenase: ssuD (HGP31_22340), ssuD (HGP31_29835).
* Dimethyl sulfone => Methanesulfonic acid. Dimethyl sulfone + 2 Reduced FMN + 2 Oxygen <=> Methanesulfonic acid + Formaldehyde + 2 FMN + 2 H2O (R10203, EC 1.14.14.35). Catalysed by dimethylsulfone monooxygenase: sfnG (HGP31_14840).
* Methanesulfonic acid => Sulfite. Methanesulfonic acid + Reduced FMN + Oxygen <=> FMN + Sulfite + H2O + Formaldehyde (R10206, EC 1.14.14.34, 1.14.14.5). Catalysed by FMN reductase: msuE, ssuE; alkanesulfonate monooxygenase: ssuD.

## Other genes on the map
* HGP31_01395: sulfate ABC transporter ATP-binding protein [K02045; EC 7.3.2.3]
* cysT (HGP31_01385): sulfate/thiosulfate transport system permease protein [K02046]
* cysW (HGP31_01390): sulfate/thiosulfate transport system permease protein [K02047]
* tauB (HGP31_01565): taurine ABC transporter ATP-binding subunit [K10831; EC 7.6.2.7]
* tauA (HGP31_01570): taurine transport system substrate-binding protein [K15551]
* tauA (HGP31_29865): taurine transport system substrate-binding protein [K15551]
* tauC (HGP31_01560): taurine transport system permease protein [K15552]
* HGP31_10440: ABC transporter permease [K15554]
* HGP31_01225: ABC transporter ATP-binding protein [K15555; EC 7.6.2.14]
* HGP31_10445: ABC transporter ATP-binding protein [K15555; EC 7.6.2.14]
* HGP31_17370: ABC transporter ATP-binding protein [K15555; EC 7.6.2.14]
* ssuB (HGP31_29825): aliphatic sulfonates ABC transporter ATP-binding protein [K15555; EC 7.6.2.14]

The pathway described above: Sulfur metabolism - Pseudomonas umsongensis
KEGG pathway pum00920
Class: Metabolism > Energy metabolism

## Modules complete in this genome
* Cysteine biosynthesis, serine => cysteine (M00021)
* Assimilatory sulfate reduction, sulfate => H2S (M00176)
